One subsystem of EMBL GEMs Corynebacterium bovis DSM 20582 CIP 54 80, a genome-scale metabolic model of Corynebacterium bovis DSM 20582 CIP 54 80: 8 reactions and 11 genes.
The model file names no subsystems; reactions are grouped by the subsystem or pathway that their identifiers have in BiGG, VMH, KEGG or MetaCyc, so a group may be only a fragment of its pathway.

1. Alanyl aminopeptidase (cys-gly), EC 3.4.13.18
   Cys-Gly + H2O => L-Cysteine + Glycine  (cytosol)
   Genes: CXF46_RS05835 or WP_010274291.1

2. Cysteine desulfurase
   L-Cysteine => L-Alanine + Sulfur  (cytosol)

3. Sulfate adenyltransferase, EC 2.7.7.4
   ATP + GTP + H2O + Sulfate => Adenosine 5'-phosphosulfate + GDP + Phosphate + Diphosphate  (cytosol)
   Genes: WP_010268960.1 or (CXF46_RS09700 and cysD)

4. Adenylyl-sulfate kinase, EC 2.7.1.25
   Adenosine 5'-phosphosulfate + ATP => ADP + H+ + 3'-Phosphoadenylyl sulfate  (cytosol)
   Genes: CXF46_RS09700 and cysD

5. Phosphoadenylyl-sulfate reductase (thioredoxin), EC 1.8.4.8
   3'-Phosphoadenylyl sulfate + Reduced thioredoxin => 2 H+ + Adenosine 3',5'-bisphosphate + Sulfite + Oxidized thioredoxin  (cytosol)
   Genes: trxA or WP_010269709.1

6. 3',5'-bisphosphate nucleotidase, EC 3.1.3.7
   H2O + Adenosine 3',5'-bisphosphate => AMP + Phosphate  (cytosol)
   Genes: hisN or WP_010273347.1

7. Serine O-acetyltransferase, EC 2.3.1.30
   Acetyl-CoA + L-Serine <=> O-Acetyl-L-serine + CoA  (cytosol)
   Genes: WP_029157856.1

8. Cysteine synthase, EC 2.5.1.65
   O-Acetyl-L-serine + Hydrogen sulfide => Acetate + L-Cysteine + H+  (cytosol)
   Genes: cysK

Genes: CXF46_RS09700, cysD, CXF46_RS05835, WP_010274291.1, hisN, WP_010273347.1, cysK, trxA, WP_010269709.1, WP_010268960.1, WP_029157856.1

Subsystem: Cysteine Metabolism